# PTPN13
Organism: Homo sapiens
Modification: phosphorylation
Evidence: text mining, prediction, high-throughput screens or automatic expansion of pathway diagrams; not curated as such by hand; the effect may be indirect
Protein name: Tyrosine-protein phosphatase non-receptor type 13

Proteins and sites reported downstream:
ABL1: Tyr226 [REACH; PMID 28924170]
BLK: Tyr389 [NCI-PID; PMID 11983165]
FGR: Tyr412 [NCI-PID; PMID 11983165]
FYN: Tyr420 [NCI-PID; PMID 11983165]
HCK: Tyr411 [NCI-PID; PMID 11983165]
LCK: Tyr394 [NCI-PID; PMID 11983165]
LYN: Tyr397 [NCI-PID; PMID 11983165]
SRC: Tyr419 [NCI-PID; PMID 11983165]
YES1: Tyr426 [NCI-PID; PMID 11983165]